Protoheme biosynthesis in Plasticicumulans lactativorans

Class: Porphyrin-containing compound metabolism. Proteins placed by automatic annotation (unreviewed entries).

Sub-pathway: protoheme from protoporphyrin-IX
Step 1 of 1: protoporphyrin ferrochelatase (EC 4.98.1.1); coproporphyrin ferrochelatase (EC 4.99.1.9). Genes: hemH (EV699_1193, A0A4R2L2U7)
  heme b + 2 H(+) = protoporphyrin IX + Fe(2+) [RHEA:22584]
  Fe-coproporphyrin III + 2 H(+) = coproporphyrin III + Fe(2+) [RHEA:49572]

Not placed at a step:
Other members. Genes: EV699_107122 (A0A4V2SD32)
